NADH dehydrogenase in Intestinibaculum porci SG0102

Genome GCF_003925875.1 (Erysipelotrichia); 3 of 15 orthologous groups present.

- NuoG, NADH dehydrogenase/NADH:ubiquinone oxidoreductase 75 kD subunit (chain G) (COG1034; EC 7.1.1.2): SG0102_RS02325 (WP_125118457.1, 106 aa)
- NuoI, Formate hydrogenlyase subunit 6/NADH:ubiquinone oxidoreductase 23 kD subunit (chain I) (COG1143; EC 7.1.1.2): SG0102_RS02330 (WP_197715062.1, 525 aa), SG0102_RS07400 (WP_125119345.1, 204 aa), SG0102_RS07690 (WP_125119398.1, 212 aa), SG0102_RS09045 (WP_125119642.1, 207 aa), SG0102_RS09365 (WP_125119680.1, 206 aa)
- NuoF, NADH:ubiquinone oxidoreductase, NADH-binding 51 kD subunit (chain F) (COG1894; EC 7.1.1.2): SG0102_RS06765 (WP_125119241.1, 610 aa)
Not found in this genome: NuoB (COG0377), NuoD (COG0649), NuoK (COG0713), NuoA (COG0838), NuoJ (COG0839), NuoC (COG0852), NuoH (COG1005), NuoN (COG1007), NuoM (COG1008), NuoL (COG1009), NuoE (COG1905), NDUFA12 (COG3761)
